External stimuli response > pathogen > pattern-triggered immunity (PTI) network > fungal elicitor response > protein kinase (PBL27/RLCK185)
Oryza sativa ssp. japonica, MapMan bin assignment (PLAZA 5.0)

Identifier: 26.9.1.2.3
Parent bin: External stimuli response > pathogen > pattern-triggered immunity (PTI) network > fungal elicitor response

Genes assigned to this bin (5):
- LOC4326523 (receptor-like cytoplasmic kinase 185)
- LOC4329463 (serine/threonine-protein kinase PBS1)
- LOC4344400 (probable serine/threonine-protein kinase PBL7)
- LOC4335687 (probable serine/threonine-protein kinase PBL7)
- LOC4344229 (probable serine/threonine-protein kinase PBL7)
